A KEGG organism pathway
Organism: Clostridium taeniosporum (Prokaryotes > Bacteria > Clostridia > Clostridium)
Projected from a reference pathway through KEGG orthologs, so not all of it need apply to this organism.

Reaction sequence 1:
(1) alpha-D-Glucose => alpha-D-Glucose 6-phosphate. ATP + alpha-D-Glucose <=> ADP + alpha-D-Glucose 6-phosphate (R01786, EC 2.7.1.2). Catalysed by glucokinase: BGI42_13550.
(2) alpha-D-Glucose 6-phosphate <=> D-Fructose 6-phosphate (R13199, EC 5.3.1.9). Catalysed by glucose-6-phosphate isomerase: BGI42_01805.
(3) D-Fructose 6-phosphate => D-Fructose 1,6-bisphosphate. ATP + D-Fructose 6-phosphate <=> ADP + D-Fructose 1,6-bisphosphate (R00756, EC 2.7.1.11). Catalysed by 6-phosphofructokinase 1: pfkA (BGI42_13300); ATP-dependent phosphofructokinase / diphosphate-dependent phosphofructokinase: BGI42_03650.
(4) D-Fructose 1,6-bisphosphate <=> Glycerone phosphate + D-Glyceraldehyde 3-phosphate (R01068, EC 4.1.2.13). Catalysed by fructose-bisphosphate aldolase, class II: BGI42_05985, fba (BGI42_12290).
(5) Glycerone phosphate <=> D-Glyceraldehyde 3-phosphate. D-Glyceraldehyde 3-phosphate <=> Glycerone phosphate (R01015, EC 5.3.1.1). Catalysed by triosephosphate isomerase (TIM): BGI42_12035.
(6) D-Glyceraldehyde 3-phosphate <=> 3-Phospho-D-glyceroyl phosphate. D-Glyceraldehyde 3-phosphate + Orthophosphate + NAD+ <=> 3-Phospho-D-glyceroyl phosphate + NADH + H+ (R01061, EC 1.2.1.12). Catalysed by glyceraldehyde 3-phosphate dehydrogenase (phosphorylating): gap (BGI42_12045).
(7) 3-Phospho-D-glyceroyl phosphate <=> 3-Phospho-D-glycerate. ATP + 3-Phospho-D-glycerate <=> ADP + 3-Phospho-D-glyceroyl phosphate (R01512, EC 2.7.2.3). Catalysed by phosphoglycerate kinase: pgk (BGI42_12040).
(8) 3-Phospho-D-glycerate <=> 2-Phospho-D-glycerate. 2-Phospho-D-glycerate <=> 3-Phospho-D-glycerate (R01518, EC 5.4.2.12). Catalysed by 2,3-bisphosphoglycerate-independent phosphoglycerate mutase: BGI42_12025.
(9) 2-Phospho-D-glycerate <=> Phosphoenolpyruvate. 2-Phospho-D-glycerate <=> Phosphoenolpyruvate + H2O (R00658, EC 4.2.1.11). Catalysed by enolase 1/2/3: BGI42_12015.
(10) Phosphoenolpyruvate => Pyruvate. ATP + Pyruvate <=> ADP + Phosphoenolpyruvate (R00200, EC 2.7.1.40). Catalysed by pyruvate kinase: BGI42_10780, pyk (BGI42_02610), pyk (BGI42_13295).

Further reactions:
D-Fructose 1,6-bisphosphate => D-Fructose 6-phosphate. D-Fructose 1,6-bisphosphate + H2O <=> D-Fructose 6-phosphate + Orthophosphate (R00762, EC 3.1.3.11). Catalysed by fructose-1,6-bisphosphatase III: BGI42_10015.
Pyruvate <=> Acetyl-CoA. 2 Reduced ferredoxin + Acetyl-CoA + CO2 + 2 H+ <=> 2 Oxidized ferredoxin + Pyruvate + CoA (R01196, EC 1.2.7.1). Catalysed by pyruvate-ferredoxin/flavodoxin oxidoreductase: nifJ (BGI42_03760), nifJ (BGI42_09010).
beta-D-Glucose => beta-D-Glucose 6-phosphate. ATP + beta-D-Glucose <=> ADP + beta-D-Glucose 6-phosphate (R01600, EC 2.7.1.2). Catalysed by glucokinase: BGI42_13550.
alpha-D-Glucose 6-phosphate <=> beta-D-Glucose 6-phosphate (R02739, EC 5.3.1.9). Catalysed by glucose-6-phosphate isomerase: BGI42_01805.
alpha-D-Glucose 6-phosphate <=> beta-D-Fructose 6-phosphate (R02740, EC 5.3.1.9). Catalysed by glucose-6-phosphate isomerase: BGI42_01805.
D-Fructose 6-phosphate <=> D-Fructose 1,6-bisphosphate. Diphosphate + D-Fructose 6-phosphate <=> Orthophosphate + D-Fructose 1,6-bisphosphate (R00764, EC 2.7.1.90). Catalysed by ATP-dependent phosphofructokinase / diphosphate-dependent phosphofructokinase: BGI42_03650.
Pyruvate <=> Phosphoenolpyruvate. ATP + Pyruvate + Orthophosphate <=> AMP + Phosphoenolpyruvate + Diphosphate (R00206, EC 2.7.9.1). Catalysed by pyruvate, orthophosphate dikinase: BGI42_04355.
(S)-Lactate <=> Pyruvate. (S)-Lactate + NAD+ <=> Pyruvate + NADH + H+ (R00703, EC 1.1.1.27). Catalysed by L-lactate dehydrogenase: BGI42_10175.
Ethanol <=> Acetaldehyde. Ethanol + NAD+ <=> Acetaldehyde + NADH + H+ (R00754, EC 1.1.1.1). Catalysed by acetaldehyde dehydrogenase / alcohol dehydrogenase: BGI42_08675.
D-Glucose 1-phosphate <=> alpha-D-Glucose 6-phosphate (R00959, EC 5.4.2.2). Catalysed by phosphoglucomutase: BGI42_09575.
D-Glucose => alpha-D-Glucose 6-phosphate. Protein N(pi)-phospho-L-histidine + D-Glucose <=> Protein histidine + alpha-D-Glucose 6-phosphate (R02738, EC 2.7.1.199). Catalysed by sugar PTS system EIIA component: BGI42_13665; glucose PTS system EIICBA or EIICB component: BGI42_13670.
Salicin => Salicin 6-phosphate. Protein N(pi)-phospho-L-histidine + Salicin <=> Protein histidine + Salicin 6-phosphate (R04394, EC 2.7.1.-). Catalysed by sugar PTS system EIIA component: BGI42_13665.
Salicin 6-phosphate => beta-D-Glucose 6-phosphate. Salicin 6-phosphate + H2O <=> Salicyl alcohol + beta-D-Glucose 6-phosphate (R05134, EC 3.2.1.86). Catalysed by 6-phospho-beta-glucosidase: BGI42_06315; 6-phospho-beta-glucosidase: BGI42_11890.
Arbutin => Arbutin 6-phosphate. Protein N(pi)-phospho-L-histidine + Arbutin <=> Protein histidine + Arbutin 6-phosphate (R05132, EC 2.7.1.-). Catalysed by sugar PTS system EIIA component: BGI42_13665.
Arbutin 6-phosphate => beta-D-Glucose 6-phosphate. Arbutin 6-phosphate + H2O <=> Hydroquinone + beta-D-Glucose 6-phosphate (R05133, EC 3.2.1.86). Catalysed by 6-phospho-beta-glucosidase: BGI42_06315; 6-phospho-beta-glucosidase: BGI42_11890.

This pathway is Glycolysis / Gluconeogenesis - Clostridium taeniosporum.
KEGG pathway ctae00010
Class: Metabolism > Carbohydrate metabolism

Modules complete in this genome:
Glycolysis, core module involving three-carbon compounds (M00002)
Glycolysis (Embden-Meyerhof pathway), glucose => pyruvate (M00001)
Pyruvate oxidation, pyruvate => acetyl-CoA (M00307)
